Molybdopterin biosynthesis in Pseudomonas eucalypticola

Class: Cofactor biosynthesis. Proteins placed by automatic annotation (unreviewed entries).

Member: molybdopterin synthase (EC 2.8.1.12). Genes: moaE (HWQ56_05100, A0A7D5D4U8)
  2 [molybdopterin-synthase sulfur-carrier protein]-C-terminal-Gly-aminoethanethioate + cyclic pyranopterin phosphate + H2O = molybdopterin + 2 [molybdopterin-synthase sulfur-carrier protein]-C-terminal Gly-Gly + 2 H(+) [RHEA:26333]
Member: molybdopterin molybdotransferase (EC 2.10.1.1). Genes: HWQ56_09330 (A0A7D5DB94)
  adenylyl-molybdopterin + molybdate = Mo-molybdopterin + AMP + H(+) [RHEA:35047]
Member: GTP 3',8-cyclase (EC 4.1.99.22). Genes: moaA (HWQ56_15435, A0A7D5H0W0)
  GTP + AH2 + S-adenosyl-L-methionine = (8S)-3',8-cyclo-7,8-dihydroguanosine 5'-triphosphate + 5'-deoxyadenosine + L-methionine + A + H(+) [RHEA:49576]
Member: cyclic pyranopterin monophosphate synthase (EC 4.6.1.17). Genes: moaC (HWQ56_05090, A0A7D5D5I3)
  (8S)-3',8-cyclo-7,8-dihydroguanosine 5'-triphosphate = cyclic pyranopterin phosphate + diphosphate [RHEA:49580]
Other members. Genes: moaD (HWQ56_05095, A0A7D5D5B9), moaB (HWQ56_09325, A0A7D5HVX2)
